# Phytohormone action > brassinosteroid > perception and signal transduction > scaffold protein (TTL)

Organism: Erigeron canadensis
Source: MapMan bin assignment (PLAZA 5.0)

Genes assigned to this bin (3):
- ECA233G4169
- ECA240G2569
- ECA236G0231

Identifier: 11.3.2.5
Parent bin: Phytohormone action > brassinosteroid > perception and signal transduction
